# Galactose metabolism - Piezobacter thermophilus JCM 14636
KEGG pathway pthr00052
Organism: Piezobacter thermophilus JCM 14636 (Prokaryotes > Bacteria > Alphaproteobacteria > Rhodobacterales)
Projected from a reference pathway through KEGG orthologs, so not all of it need apply to this organism.
Only part of this genome's gene assignments is listed here.
Class: Metabolism > Carbohydrate metabolism

[Reactions]
* UDP-alpha-D-galactose <=> UDP-glucose. UDP-glucose <=> UDP-alpha-D-galactose (R00291, EC 5.1.3.2). Catalysed by UDP-glucose 4-epimerase: galE (JCM14636_02720).
